N(7)-methylguanine-tRNA biosynthesis in Azospirillum lipoferum

Class: tRNA modification. Proteins placed by automatic annotation (unreviewed entries).

Member: tRNA (guanine(46)-N(7))-methyltransferase (EC 2.1.1.33). Genes: trmB (FZ942_00325, A0A5A9GSZ3)
  guanosine(46) in tRNA + S-adenosyl-L-methionine = N(7)-methylguanosine(46) in tRNA + S-adenosyl-L-homocysteine [RHEA:42708]
